EMBL GEMs Dyadobacter alkalitolerans DSM 23607: Mannan Metabolism
Organism: Dyadobacter alkalitolerans DSM 23607
3 reactions and 1 gene.
The model file names no subsystems; reactions are grouped by the subsystem or pathway that their identifiers have in BiGG, VMH, KEGG or MetaCyc, so a group may be only a fragment of its pathway.

1. Hydrolysis of galactomannan (extracellular)
   149 H2O + Galactomannan (n=600 repeat units mannose, alpha-1,4 man) → 150 Galactomannan(n=4 repeat units mannose, alpha-1,4 man)  (extracellular space)
   Genes: WP_051350145.1

2. Hydrolysis of galactomannan (extracellular)
   99 H2O + Galactomannan (n=600 repeat units mannose, alpha-1,4 man) → 100 Galactomannan(n=6 repeat units mannose, alpha-1,4 man)  (extracellular space)
   Genes: WP_051350145.1

3. Hydrolysis of galactomannan (extracellular)
   124 H2O + Galactomannan (n=600 repeat units mannose, alpha-1,4 man) → 75 Galactomannan(n=4 repeat units mannose, alpha-1,4 man) + 50 Galactomannan(n=6 repeat units mannose, alpha-1,4 man)  (extracellular space)
   Genes: WP_051350145.1